Pathway: Fatty acid biosynthesis - Clostridium felsineum DSM 794
KEGG pathway cfb00061
Organism: Clostridium felsineum DSM 794 (Prokaryotes > Bacteria > Clostridia > Clostridium)
Projected from a reference pathway through KEGG orthologs, so not all of it need apply to this organism.
Class: Metabolism > Lipid metabolism

Fatty acid biosynthesis, elongation (module M00083, complete in this genome)
1. Acetyl-[acyl-carrier protein] + Malonyl-[acyl-carrier protein] => Acetoacetyl-[acp]. Acetyl-[acyl-carrier protein] + Malonyl-[acyl-carrier protein] <=> Acetoacetyl-[acp] + CO2 + Acyl-carrier protein (R04355, EC 2.3.1.179). Catalysed by 3-oxoacyl-[acyl-carrier-protein] synthase II: fabF_2 (CLFE_008970), fabF_1 (CLFE_003360), fabF_3 (CLFE_021530), fabF_4 (CLFE_021540), fabF_5 (CLFE_021550), CLFE_036300.
2. Acetoacetyl-[acp] <=> (3R)-3-Hydroxybutanoyl-[acyl-carrier protein]. (3R)-3-Hydroxybutanoyl-[acyl-carrier protein] + NADP+ <=> Acetoacetyl-[acp] + NADPH + H+ (R04533, EC 1.1.1.100). Catalysed by 3-oxoacyl-[acyl-carrier protein] reductase: fabG_3 (CLFE_009000), fabG_6 (CLFE_036370), fabG_1 (CLFE_003350), fabG_2 (CLFE_004300), fabG_4 (CLFE_021580), fabG_5 (CLFE_033530).
3. (3R)-3-Hydroxybutanoyl-[acyl-carrier protein] <=> But-2-enoyl-[acyl-carrier protein]. (3R)-3-Hydroxybutanoyl-[acyl-carrier protein] <=> But-2-enoyl-[acyl-carrier protein] + H2O (R04428, EC 4.2.1.59). Catalysed by 3-hydroxyacyl-[acyl-carrier-protein] dehydratase: fabZ_1 (CLFE_003380), fabZ_2 (CLFE_036350).
4. But-2-enoyl-[acyl-carrier protein] <=> Butyryl-[acp]. Butyryl-[acp] + NAD+ <=> But-2-enoyl-[acyl-carrier protein] + NADH + H+ (R04429, EC 1.3.1.9). Catalysed by enoyl-[acyl-carrier protein] reductase II: CLFE_003330.
5. Butyryl-[acp] + Malonyl-[acyl-carrier protein] => 3-Oxohexanoyl-[acp]. Butyryl-[acp] + Malonyl-[acyl-carrier protein] <=> 3-Oxohexanoyl-[acp] + CO2 + Acyl-carrier protein (R04952, EC 2.3.1.179). Catalysed by 3-oxoacyl-[acyl-carrier-protein] synthase II: fabF_2, fabF_1, fabF_3, fabF_4, fabF_5, CLFE_036300.
6. 3-Oxohexanoyl-[acp] <=> (3R)-3-Hydroxyhexanoyl-[acyl-carrier protein]. (3R)-3-Hydroxyhexanoyl-[acyl-carrier protein] + NADP+ <=> 3-Oxohexanoyl-[acp] + NADPH + H+ (R04953, EC 1.1.1.100). Catalysed by 3-oxoacyl-[acyl-carrier protein] reductase: fabG_3, fabG_6, fabG_1, fabG_2, fabG_4, fabG_5.
7. (3R)-3-Hydroxyhexanoyl-[acyl-carrier protein] <=> trans-Hex-2-enoyl-[acp]. (3R)-3-Hydroxyhexanoyl-[acyl-carrier protein] <=> trans-Hex-2-enoyl-[acp] + H2O (R04954, EC 4.2.1.59). Catalysed by 3-hydroxyacyl-[acyl-carrier-protein] dehydratase: fabZ_1, fabZ_2.
8. trans-Hex-2-enoyl-[acp] <=> Hexanoyl-[acp]. Hexanoyl-[acp] + NAD+ <=> trans-Hex-2-enoyl-[acp] + NADH + H+ (R04955, EC 1.3.1.9). Catalysed by enoyl-[acyl-carrier protein] reductase II: CLFE_003330.
9. Hexanoyl-[acp] + Malonyl-[acyl-carrier protein] => 3-Oxooctanoyl-[acp]. Hexanoyl-[acp] + Malonyl-[acyl-carrier protein] <=> 3-Oxooctanoyl-[acp] + CO2 + Acyl-carrier protein (R04957, EC 2.3.1.179). Catalysed by 3-oxoacyl-[acyl-carrier-protein] synthase II: fabF_2, fabF_1, fabF_3, fabF_4, fabF_5, CLFE_036300.
10. 3-Oxooctanoyl-[acp] <=> (3R)-3-Hydroxyoctanoyl-[acyl-carrier protein]. (3R)-3-Hydroxyoctanoyl-[acyl-carrier protein] + NADP+ <=> 3-Oxooctanoyl-[acp] + NADPH + H+ (R04536, EC 1.1.1.100). Catalysed by 3-oxoacyl-[acyl-carrier protein] reductase: fabG_3, fabG_6, fabG_1, fabG_2, fabG_4, fabG_5.
11. (3R)-3-Hydroxyoctanoyl-[acyl-carrier protein] <=> trans-Oct-2-enoyl-[acp]. (3R)-3-Hydroxyoctanoyl-[acyl-carrier protein] <=> trans-Oct-2-enoyl-[acp] + H2O (R04537, EC 4.2.1.59). Catalysed by 3-hydroxyacyl-[acyl-carrier-protein] dehydratase: fabZ_1, fabZ_2.
12. trans-Oct-2-enoyl-[acp] <=> Octanoyl-[acp]. Octanoyl-[acp] + NAD+ <=> trans-Oct-2-enoyl-[acp] + NADH + H+ (R04958, EC 1.3.1.9). Catalysed by enoyl-[acyl-carrier protein] reductase II: CLFE_003330.
13. Octanoyl-[acp] + Malonyl-[acyl-carrier protein] => 3-Oxodecanoyl-[acp]. Octanoyl-[acp] + Malonyl-[acyl-carrier protein] <=> 3-Oxodecanoyl-[acp] + CO2 + Acyl-carrier protein (R04960, EC 2.3.1.179). Catalysed by 3-oxoacyl-[acyl-carrier-protein] synthase II: fabF_2, fabF_1, fabF_3, fabF_4, fabF_5, CLFE_036300.
14. 3-Oxodecanoyl-[acp] <=> (3R)-3-Hydroxydecanoyl-[acyl-carrier protein]. (3R)-3-Hydroxydecanoyl-[acyl-carrier protein] + NADP+ <=> 3-Oxodecanoyl-[acp] + NADPH (R04534, EC 1.1.1.100). Catalysed by 3-oxoacyl-[acyl-carrier protein] reductase: fabG_3, fabG_6, fabG_1, fabG_2, fabG_4, fabG_5.
15. (3R)-3-Hydroxydecanoyl-[acyl-carrier protein] <=> trans-Dec-2-enoyl-[acp]. (3R)-3-Hydroxydecanoyl-[acyl-carrier protein] <=> trans-Dec-2-enoyl-[acp] + H2O (R04535, EC 4.2.1.59). Catalysed by 3-hydroxyacyl-[acyl-carrier-protein] dehydratase: fabZ_1, fabZ_2.
16. trans-Dec-2-enoyl-[acp] <=> Decanoyl-[acp]. Decanoyl-[acp] + NAD+ <=> trans-Dec-2-enoyl-[acp] + NADH + H+ (R04961, EC 1.3.1.9). Catalysed by enoyl-[acyl-carrier protein] reductase II: CLFE_003330.
17. Decanoyl-[acp] + Malonyl-[acyl-carrier protein] => 3-Oxododecanoyl-[acp]. Decanoyl-[acp] + Malonyl-[acyl-carrier protein] <=> 3-Oxododecanoyl-[acp] + CO2 + Acyl-carrier protein (R04963, EC 2.3.1.179). Catalysed by 3-oxoacyl-[acyl-carrier-protein] synthase II: fabF_2, fabF_1, fabF_3, fabF_4, fabF_5, CLFE_036300.
18. 3-Oxododecanoyl-[acp] <=> (3R)-3-Hydroxydodecanoyl-[acyl-carrier protein]. (3R)-3-Hydroxydodecanoyl-[acyl-carrier protein] + NADP+ <=> 3-Oxododecanoyl-[acp] + NADPH + H+ (R04964, EC 1.1.1.100). Catalysed by 3-oxoacyl-[acyl-carrier protein] reductase: fabG_3, fabG_6, fabG_1, fabG_2, fabG_4, fabG_5.
19. (3R)-3-Hydroxydodecanoyl-[acyl-carrier protein] <=> trans-Dodec-2-enoyl-[acp]. (3R)-3-Hydroxydodecanoyl-[acyl-carrier protein] <=> trans-Dodec-2-enoyl-[acp] + H2O (R04965, EC 4.2.1.59). Catalysed by 3-hydroxyacyl-[acyl-carrier-protein] dehydratase: fabZ_1, fabZ_2.
20. trans-Dodec-2-enoyl-[acp] <=> Dodecanoyl-[acyl-carrier protein]. Dodecanoyl-[acyl-carrier protein] + NAD+ <=> trans-Dodec-2-enoyl-[acp] + NADH + H+ (R04724, EC 1.3.1.9). Catalysed by enoyl-[acyl-carrier protein] reductase II: CLFE_003330.
21. Dodecanoyl-[acyl-carrier protein] + Malonyl-[acyl-carrier protein] => 3-Oxotetradecanoyl-[acp]. Dodecanoyl-[acyl-carrier protein] + Malonyl-[acyl-carrier protein] <=> 3-Oxotetradecanoyl-[acp] + CO2 + Acyl-carrier protein (R04726, EC 2.3.1.179). Catalysed by 3-oxoacyl-[acyl-carrier-protein] synthase II: fabF_2, fabF_1, fabF_3, fabF_4, fabF_5, CLFE_036300.
22. 3-Oxotetradecanoyl-[acp] <=> (3R)-3-Hydroxytetradecanoyl-[acyl-carrier protein]. (3R)-3-Hydroxytetradecanoyl-[acyl-carrier protein] + NADP+ <=> 3-Oxotetradecanoyl-[acp] + NADPH + H+ (R04566, EC 1.1.1.100). Catalysed by 3-oxoacyl-[acyl-carrier protein] reductase: fabG_3, fabG_6, fabG_1, fabG_2, fabG_4, fabG_5.
23. (3R)-3-Hydroxytetradecanoyl-[acyl-carrier protein] <=> trans-Tetradec-2-enoyl-[acp]. (3R)-3-Hydroxytetradecanoyl-[acyl-carrier protein] <=> trans-Tetradec-2-enoyl-[acp] + H2O (R04568, EC 4.2.1.59). Catalysed by 3-hydroxyacyl-[acyl-carrier-protein] dehydratase: fabZ_1, fabZ_2.
24. trans-Tetradec-2-enoyl-[acp] <=> Tetradecanoyl-[acp]. Tetradecanoyl-[acp] + NAD+ <=> trans-Tetradec-2-enoyl-[acp] + NADH + H+ (R04966, EC 1.3.1.9). Catalysed by enoyl-[acyl-carrier protein] reductase II: CLFE_003330.
25. Tetradecanoyl-[acp] + Malonyl-[acyl-carrier protein] => 3-Oxohexadecanoyl-[acp]. Tetradecanoyl-[acp] + Malonyl-[acyl-carrier protein] <=> 3-Oxohexadecanoyl-[acp] + CO2 + Acyl-carrier protein (R04968, EC 2.3.1.179). Catalysed by 3-oxoacyl-[acyl-carrier-protein] synthase II: fabF_2, fabF_1, fabF_3, fabF_4, fabF_5, CLFE_036300.
26. 3-Oxohexadecanoyl-[acp] <=> (3R)-3-Hydroxypalmitoyl-[acyl-carrier protein]. (3R)-3-Hydroxypalmitoyl-[acyl-carrier protein] + NADP+ <=> 3-Oxohexadecanoyl-[acp] + NADPH + H+ (R04543, EC 1.1.1.100). Catalysed by 3-oxoacyl-[acyl-carrier protein] reductase: fabG_3, fabG_6, fabG_1, fabG_2, fabG_4, fabG_5.
27. (3R)-3-Hydroxypalmitoyl-[acyl-carrier protein] <=> trans-Hexadec-2-enoyl-[acp]. (3R)-3-Hydroxypalmitoyl-[acyl-carrier protein] <=> trans-Hexadec-2-enoyl-[acp] + H2O (R04544, EC 4.2.1.59). Catalysed by 3-hydroxyacyl-[acyl-carrier-protein] dehydratase: fabZ_1, fabZ_2.
28. trans-Hexadec-2-enoyl-[acp] <=> Hexadecanoyl-[acp]. Hexadecanoyl-[acp] + NAD+ <=> trans-Hexadec-2-enoyl-[acp] + NADH + H+ (R04969, EC 1.3.1.9). Catalysed by enoyl-[acyl-carrier protein] reductase II: CLFE_003330.

Fatty acid biosynthesis, initiation (module M00082, complete in this genome)
1. Acetyl-CoA <=> Malonyl-CoA. ATP + Acetyl-CoA + HCO3- <=> ADP + Orthophosphate + Malonyl-CoA (R00742, EC 6.4.1.2). Catalysed by acetyl-CoA carboxylase, biotin carboxylase subunit: accC (CLFE_003390), cfiB (CLFE_028380); acetyl-CoA carboxylase carboxyl transferase subunit alpha: accA_1 (CLFE_003410), accA_2 (CLFE_028360); acetyl-CoA carboxylase carboxyl transferase subunit beta: accD_1 (CLFE_003400), accD_2 (CLFE_028350); acetyl-CoA carboxylase biotin carboxyl carrier protein: accB_1 (CLFE_003370), accB_2 (CLFE_028370).
2. Malonyl-CoA => Malonyl-[acyl-carrier protein]. Malonyl-CoA + Acyl-carrier protein <=> CoA + Malonyl-[acyl-carrier protein] (R01626, EC 2.3.1.39). Catalysed by [acyl-carrier-protein] S-malonyltransferase: fabD_2 (CLFE_036380), fabD_1 (CLFE_003340), CLFE_028310, fenF (CLFE_032930).
3. From the substrate of step 1: Acetyl-CoA => Acetyl-[acyl-carrier protein]. Reaction R01624. No gene is listed for this step.
4. Acetyl-[acyl-carrier protein] + Malonyl-[acyl-carrier protein] => Acetoacetyl-[acp]. Reaction R04355 (fabF_2, fabF_1, fabF_3, fabF_4, fabF_5, CLFE_036300), as in step 1 of module M00083.
Alternative to steps 3-4: Acetyl-CoA + Malonyl-[acyl-carrier protein] => Acetoacetyl-[acp]. Acetyl-CoA + Malonyl-[acyl-carrier protein] <=> Acetoacetyl-[acp] + CoA + CO2 (R10707, EC 2.3.1.180). Catalysed by 3-oxoacyl-[acyl-carrier-protein] synthase III: fabH_3 (CLFE_008990), fabH_6 (CLFE_042080), fabH_7 (CLFE_042150), fabH_1 (CLFE_003310), fabH_2 (CLFE_005390), fabH_4 (CLFE_028280), fabH_5 (CLFE_034890).

Further reactions
Hexadecanoic acid => Palmitoyl-CoA. ATP + Hexadecanoic acid + CoA <=> AMP + Palmitoyl-CoA + Diphosphate (R01280, EC 6.2.1.3). Catalysed by long-chain-fatty-acid---CoA ligase: menE_2 (CLFE_005510).
Acyl-[acyl-carrier protein] + Malonyl-[acyl-carrier protein] => 3-Oxoacyl-[acyl-carrier protein]. Acyl-[acyl-carrier protein] + Malonyl-[acyl-carrier protein] <=> 3-Oxoacyl-[acyl-carrier protein] + CO2 + Acyl-carrier protein (R02768, EC 2.3.1.179). Catalysed by 3-oxoacyl-[acyl-carrier-protein] synthase II: fabF_2, fabF_1, fabF_3, fabF_4, fabF_5, CLFE_036300.
3-Oxoacyl-[acyl-carrier protein] <=> (3R)-3-Hydroxyacyl-[acyl-carrier protein]. (3R)-3-Hydroxyacyl-[acyl-carrier protein] + NADP+ <=> 3-Oxoacyl-[acyl-carrier protein] + NADPH + H+ (R02767, EC 1.1.1.100). Catalysed by 3-oxoacyl-[acyl-carrier protein] reductase: fabG_3, fabG_6, fabG_1, fabG_2, fabG_4, fabG_5.
(3R)-3-Hydroxyacyl-[acyl-carrier protein] <=> trans-2,3-Dehydroacyl-[acyl-carrier protein]. (3R)-3-Hydroxyacyl-[acyl-carrier protein] <=> trans-2,3-Dehydroacyl-[acyl-carrier protein] + H2O (R10208, EC 4.2.1.59). Catalysed by 3-hydroxyacyl-[acyl-carrier-protein] dehydratase: fabZ_1, fabZ_2.
trans-2,3-Dehydroacyl-[acyl-carrier protein] <=> Acyl-[acyl-carrier protein]. Acyl-[acyl-carrier protein] + NAD+ <=> trans-2,3-Dehydroacyl-[acyl-carrier protein] + NADH + H+ (R01403, EC 1.3.1.9). Catalysed by enoyl-[acyl-carrier protein] reductase II: CLFE_003330.
Hexadecanoyl-[acp] + Malonyl-[acyl-carrier protein] => 3-Oxostearoyl-[acp]. Hexadecanoyl-[acp] + Malonyl-[acyl-carrier protein] <=> 3-Oxostearoyl-[acp] + Acyl-carrier protein + CO2 (R07762, EC 2.3.1.179). Catalysed by 3-oxoacyl-[acyl-carrier-protein] synthase II: fabF_2, fabF_1, fabF_3, fabF_4, fabF_5, CLFE_036300.
3-Oxostearoyl-[acp] <=> (3R)-3-Hydroxyoctadecanoyl-[acyl-carrier protein]. 3-Oxostearoyl-[acp] + NADPH + H+ <=> (3R)-3-Hydroxyoctadecanoyl-[acyl-carrier protein] + NADP+ (R07763, EC 1.1.1.100). Catalysed by 3-oxoacyl-[acyl-carrier protein] reductase: fabG_3, fabG_6, fabG_1, fabG_2, fabG_4, fabG_5.
(3R)-3-Hydroxyoctadecanoyl-[acyl-carrier protein] <=> (2E)-Octadecenoyl-[acp]. (3R)-3-Hydroxyoctadecanoyl-[acyl-carrier protein] <=> (2E)-Octadecenoyl-[acp] + H2O (R07764, EC 2.3.1.-, 4.2.1.-). Catalysed by 3-hydroxyacyl-[acyl-carrier-protein] dehydratase: fabZ_1, fabZ_2.
(2E)-Octadecenoyl-[acp] <=> Octadecanoyl-[acyl-carrier protein]. (2E)-Octadecenoyl-[acp] + NADH + H+ <=> Octadecanoyl-[acyl-carrier protein] + NAD+ (R07765, EC 1.3.1.9). Catalysed by enoyl-[acyl-carrier protein] reductase II: CLFE_003330.
Long-chain fatty acid => Long-chain acyl-CoA. ATP + Long-chain fatty acid + CoA <=> AMP + Diphosphate + Long-chain acyl-CoA (R00390, EC 6.2.1.3). Catalysed by long-chain-fatty-acid---CoA ligase: menE_2.

Compounds on the reference map, across all species
Acetyl-CoA; Malonyl-CoA; Palmitoyl-CoA; Acyl-[acyl-carrier protein]; Acyl-carrier protein; Hexadecanoic acid; Malonate; Long-chain fatty acid; 3-Oxoacyl-[acyl-carrier protein]; trans-2,3-Dehydroacyl-[acyl-carrier protein]; (9Z)-Octadecenoic acid; Oleoyl-[acyl-carrier protein]; Malonyl-[acyl-carrier protein]; (3R)-3-Hydroxyacyl-[acyl-carrier protein]; Octadecanoic acid; Decanoic acid; Dodecanoic acid; Long-chain acyl-CoA; Acetyl-[acyl-carrier protein]; Octadecanoyl-[acyl-carrier protein]; cis-Dec-3-enoyl-[acp]; But-2-enoyl-[acyl-carrier protein]; (3R)-3-Hydroxybutanoyl-[acyl-carrier protein]; (3R)-3-Hydroxydecanoyl-[acyl-carrier protein]; (3R)-3-Hydroxyoctanoyl-[acyl-carrier protein]; (3R)-3-Hydroxypalmitoyl-[acyl-carrier protein]; (3R)-3-Hydroxytetradecanoyl-[acyl-carrier protein]; Dodecanoyl-[acyl-carrier protein]; Acetoacetyl-[acp]; Butyryl-[acp]; 3-Oxohexanoyl-[acp]; (3R)-3-Hydroxyhexanoyl-[acyl-carrier protein]; trans-Hex-2-enoyl-[acp]; Hexanoyl-[acp]; 3-Oxooctanoyl-[acp]; trans-Oct-2-enoyl-[acp]; Octanoyl-[acp]; 3-Oxodecanoyl-[acp]; trans-Dec-2-enoyl-[acp]; Decanoyl-[acp]; 3-Oxododecanoyl-[acp]; (3R)-3-Hydroxydodecanoyl-[acyl-carrier protein]; trans-Dodec-2-enoyl-[acp]; 3-Oxotetradecanoyl-[acp]; trans-Tetradec-2-enoyl-[acp]; Tetradecanoyl-[acp]; 3-Oxohexadecanoyl-[acp]; trans-Hexadec-2-enoyl-[acp]; Hexadecanoyl-[acp]; Octanoic acid; Tetradecanoic acid; (9Z)-Hexadecenoic acid; 3-Oxostearoyl-[acp]; (3R)-3-Hydroxyoctadecanoyl-[acyl-carrier protein]; (2E)-Octadecenoyl-[acp]; Hexadecenoyl-[acyl-carrier protein]; Long-chain acyl-[acyl-carrier protein]; n-7 Unsaturated acyl-[acyl-carrier protein]

Modules complete in this genome
beta-Oxidation, acyl-CoA synthesis (M00086)
Fatty acid biosynthesis, initiation (M00082)
Fatty acid biosynthesis, elongation (M00083)

Related pathways
Citrate cycle (TCA cycle); Fatty acid degradation; beta-Alanine metabolism; Glycerolipid metabolism; Glycerophospholipid metabolism; Pyruvate metabolism
